Glycolysis / Gluconeogenesis in Solibacillus silvestris DSM 12223
Subsystem of EMBL GEMs Solibacillus silvestris DSM 12223, a genome-scale metabolic model of Solibacillus silvestris DSM 12223. It holds 17 reactions and 19 genes.
The model file names no subsystems; reactions are grouped by the subsystem or pathway that their identifiers have in BiGG, VMH, KEGG or MetaCyc, so a group may be only a fragment of its pathway.

- Ethanol + NADP+ <-> Acetaldehyde + H+ + NADPH in the cytosol. Alcohol dehydrogenase (ethanol, NADP) (EC 1.1.1.1, 1.1.1.184, 1.1.1.2), encoded by WP_008405557.1 or WP_008407172.1.
- D-Glycerate 2-phosphate <-> H2O + Phosphoenolpyruvate in the cytosol. Enolase (EC 4.2.1.11), encoded by WP_008406351.1.
- ADP + H+ + Phosphoenolpyruvate -> ATP + Pyruvate in the cytosol. Pyruvate kinase (EC 2.7.1.40), encoded by WP_008407762.1.
- CoA + NAD+ + Pyruvate -> Acetyl-CoA + CO2 + NADH in the cytosol. Pyruvate dehydrogenase (EC 2.3.1.12), encoded by (WP_008403464.1 and WP_008403466.1 and WP_008403467.1) or (WP_008403464.1 and WP_008403466.1 and WP_008403467.1 and WP_008403469.1).
- NAD+ + Dihydrolipolprotein -> H+ + NADH + Lipoylprotein in the cytosol. Glycine-cleavage complex (EC 1.8.1.4), encoded by WP_008403464.1.
- ATP + D-Glucose -> ADP + D-Glucose 6-phosphate + H+ in the cytosol. Hexokinase (D-glucose:ATP) (EC 2.7.1.2), encoded by WP_008405503.1.
- D-Glucose 6-phosphate <-> D-Fructose 6-phosphate in the cytosol. Glucose-6-phosphate isomerase (EC 5.3.1.9), no gene assigned.
- ATP + D-Fructose 6-phosphate -> ADP + D-Fructose 1,6-bisphosphate + H+ in the cytosol. Phosphofructokinase (EC 2.7.1.11), encoded by WP_008407765.1.
- D-Fructose 1,6-bisphosphate <-> Dihydroxyacetone phosphate + Glyceraldehyde 3-phosphate in the cytosol. Fructose-bisphosphate aldolase (EC 4.1.2.13), encoded by WP_008404492.1.
- Dihydroxyacetone phosphate <-> Glyceraldehyde 3-phosphate in the cytosol. Triose-phosphate isomerase (EC 5.3.1.1), encoded by WP_008406354.1.
- Glyceraldehyde 3-phosphate + NAD+ + Phosphate <-> 3-Phospho-D-glyceroyl phosphate + H+ + NADH in the cytosol. Glyceraldehyde-3-phosphate dehydrogenase (EC 1.2.1.59), encoded by WP_008406359.1.
- 3-Phospho-D-glyceroyl phosphate + H+ + NADPH -> Glyceraldehyde 3-phosphate + NADP+ + Phosphate in the cytosol. Glyceraldehyde-3-phosphate dehydrogenase (NAD(P)+) (phosphorylating) (EC 1.2.1.59), encoded by WP_008407737.1.
- D-Fructose 1,6-bisphosphate + H2O -> D-Fructose 6-phosphate + Phosphate in the cytosol. Fructose-bisphosphatase (EC 3.1.3.11), encoded by WP_008404484.1.
- D-Glycerate 2-phosphate <-> 3-Phospho-D-glycerate in the cytosol. Phosphoglycerate mutase (EC 5.4.2.12), encoded by WP_008403923.1 or WP_008406353.1 or WP_008408490.1.
- Glycogen + Phosphate -> D-Glucose 1-phosphate in the cytosol. Glycogen phosphorylase, no gene assigned.
- ATP + D-Glucose 1-phosphate + H+ -> ADPglucose + Diphosphate in the cytosol. Glucose-1-phosphate adenylyltransferase (EC 2.7.7.27), no gene assigned.
- ADPglucose -> ADP + Glycogen + H+ in the cytosol. Glycogen synthase (ADPGlc) (EC 2.4.1.21), encoded by WP_008404880.1.